5-methoxycarbonylmethyl-2-thiouridine-tRNA biosynthesis in Upupa epops

Class: tRNA modification. Proteins placed by automatic annotation (unreviewed entries).

Member: tRNA carboxymethyluridine synthase (EC 2.3.1.311). Genes: Elp3 (UPUEPO_R10668, A0A7K6AWI6)
  uridine(34) in tRNA + acetyl-CoA + S-adenosyl-L-methionine + H2O = 5-(carboxymethyl)uridine(34) in tRNA + 5'-deoxyadenosine + L-methionine + CoA + 2 H(+) [RHEA:61020]
Other members. Genes: Urm1 (UPUEPO_R11706, A0A7K6AL29), Elp6 (UPUEPO_R05752, A0A7K6AR86), Elp4 (UPUEPO_R12377, A0A7K6B3W7), Elp1 (UPUEPO_R02227, A0A7K6BGY4)
